Pathway: Ribosome - Ylistrum balloti (Ballot's saucer scallop)
KEGG pathway yba03010
Organism: Ylistrum balloti (Ballot's saucer scallop) (Eukaryotes > Animals > other Protostomes > Mollusks)
Genes are placed on KEGG's reference pathway by orthology. The organism may not use every step.
Only part of this genome's gene assignments is listed here.
Class: Genetic Information Processing > Translation

Genes:
* 132564392: small subunit ribosomal RNA [K01979]
* 132550644: large subunit ribosomal protein L10 [K02864]
* 132565187: large subunit ribosomal protein L10Ae [K02865]
* 132543868: large subunit ribosomal protein L10e [K02866]
* 132557410: large subunit ribosomal protein L11 [K02867]
* 132546443: large subunit ribosomal protein L11e [K02868]
* 132553790: large subunit ribosomal protein L12e [K02870]
* 132561315: large subunit ribosomal protein L13Ae [K02872]
* 132553927: large subunit ribosomal protein L13e [K02873]
* 132549115: large subunit ribosomal protein L14 [K02874]
* 132546710: large subunit ribosomal protein L14e [K02875]
* 132550363: large subunit ribosomal protein L15 [K02876]
* 132547605: large subunit ribosomal protein L16 [K02878]
* 132552515: large subunit ribosomal protein L18 [K02881]
* 132555300: large subunit ribosomal protein L18Ae [K02882]
* 132555731: large subunit ribosomal protein L18e [K02883]
* 132546592: large subunit ribosomal protein L19e [K02885]
* 132551302: large subunit ribosomal protein L20 [K02887]
* 132557333: large subunit ribosomal protein L21 [K02888]
* 132560241: large subunit ribosomal protein L21e [K02889]
* 132561927: large subunit ribosomal protein L22 [K02890]
* 132546745: large subunit ribosomal protein L22e [K02891]
* 132549339: large subunit ribosomal protein L23 [K02892]
* 132555400: large subunit ribosomal protein L23Ae [K02893]
* 132558304: large subunit ribosomal protein L23e [K02894]
* 132546670: large subunit ribosomal protein L24 [K02895]
* 132558070: large subunit ribosomal protein L26e [K02898]
* 132552236: large subunit ribosomal protein L27Ae [K02900]
* 132560511: large subunit ribosomal protein L27e [K02901]
* 132544724: large subunit ribosomal protein L28 [K02902]
* 132544656: large subunit ribosomal protein L28e [K02903]
* 132559660: large subunit ribosomal protein L3 [K02906]
* 132544746: large subunit ribosomal protein L30 [K02907]
* 132550014: large subunit ribosomal protein L30e [K02908]
* 132551144: large subunit ribosomal protein L31e [K02910]
* 132553793: large subunit ribosomal protein L32e [K02912]
* 132555739: large subunit ribosomal protein L34e [K02915]
* 132546938: large subunit ribosomal protein L35 [K02916]
* 132558219: large subunit ribosomal protein L35Ae [K02917]
* 132554415: large subunit ribosomal protein L35e [K02918]
* 132563122: large subunit ribosomal protein L36e [K02920]
* 132560516: large subunit ribosomal protein L37Ae [K02921]
* 132557651: large subunit ribosomal protein L37e [K02922]
* 132544554: large subunit ribosomal protein L3e [K02925]
* 132553350: ubiquitin-large subunit ribosomal protein L40e [K02927]
* 132551971: large subunit ribosomal protein L4e [K02930]
* 132557849: large subunit ribosomal protein L6e [K02934]
* 132556303: large subunit ribosomal protein L7/L12 [K02935]
* 132549768: large ribosomal subunit protein eL8-like [K02936]
* 132557220: large subunit ribosomal protein L7e [K02937]
* 132544417: large subunit ribosomal protein L8e [K02938]
* 132562777: large subunit ribosomal protein L9e [K02940]
* 132565308: large subunit ribosomal protein LP0 [K02941]
* 132550015: large subunit ribosomal protein LP1 [K02942]
* 132563999: large subunit ribosomal protein LP2 [K02943]
* 132562689: small subunit ribosomal protein S10e [K02947]
* 132558557: small subunit ribosomal protein S11e [K02949]
* 132562226: small subunit ribosomal protein S12 [K02950]
* 132552179: small subunit ribosomal protein S12e [K02951]
* 132560212: small subunit ribosomal protein S13e [K02953]
* 132565297: small subunit ribosomal protein S14 [K02954]
* 132547277: small subunit ribosomal protein S14e [K02955]
* 132543873: small subunit ribosomal protein S15Ae [K02957]
* 132553858: small subunit ribosomal protein S15e [K02958]
* 132552084: small subunit ribosomal protein S16 [K02959]
* 132564734: small subunit ribosomal protein S16e [K02960]
* 132543249: small subunit ribosomal protein S17 [K02961]
* 132547512: small subunit ribosomal protein S17e [K02962]
* 132546049: small subunit ribosomal protein S18e [K02964]
* 132552916: small subunit ribosomal protein S19e [K02966]
* 132564425: small subunit ribosomal protein S2 [K02967]
* 132547150: small subunit ribosomal protein S20e [K02969]
* 132559360: small subunit ribosomal protein S21 [K02970]
* 132557003: small subunit ribosomal protein S21e [K02971]
* 132560306: small subunit ribosomal protein S23e [K02973]
* 132547663: small subunit ribosomal protein S24e [K02974]
* 132544050: small subunit ribosomal protein S26e [K02976]
* 132543600: ubiquitin-small subunit ribosomal protein S27Ae [K02977]
* 132553215: small subunit ribosomal protein S27e [K02978]
* 132547750: small subunit ribosomal protein S2e [K02981]
* 132551531: small subunit ribosomal protein S30e [K02983]
* 132543151: small subunit ribosomal protein S3Ae [K02984]
* 132563232: small subunit ribosomal protein S4 [K02986]
* 132543726: small subunit ribosomal protein S4e [K02987]
* 132543212: small subunit ribosomal protein S5 [K02988]
* 132544640: small subunit ribosomal protein S5e [K02989]
* 132547978: small subunit ribosomal protein S6 [K02990]
* 132547480: small subunit ribosomal protein S6e [K02991]
* 132551271: small subunit ribosomal protein S7 [K02992]
* 132561363: small subunit ribosomal protein S7e [K02993]
* 132564242: small subunit ribosomal protein S8e [K02995]
* 132552027: small subunit ribosomal protein S9 [K02996]
* 132557279: small subunit ribosomal protein S9e [K02997]
* 132560742: small subunit ribosomal protein SAe [K02998]
* 132548732: guanine nucleotide-binding protein subunit beta-2-like 1 protein [K14753]
* 132553859: small subunit ribosomal protein S22 [K17401]
* 132565030: small subunit ribosomal protein S23 [K17402]
* 132558620: small subunit ribosomal protein S25 [K17404]
* 132551181: small subunit ribosomal protein S26 [K17405]
* 132554132: small subunit ribosomal protein S27 [K17406]
* 132547636: small subunit ribosomal protein S28 [K17407]
* 132553941: small subunit ribosomal protein S29 [K17408]
* 132543292: small subunit ribosomal protein S30 [K17409]
* 132551851: small subunit ribosomal protein S31 [K17410]
* 132559973: small subunit ribosomal protein S33 [K17411]
* 132545689: small subunit ribosomal protein S34 [K17412]
* 132549335: small subunit ribosomal protein S35 [K17413]
* 132553040: small subunit ribosomal protein S36 [K17414]
* 132552919: large subunit ribosomal protein L37 [K17418]
* 132560019: large subunit ribosomal protein L38 [K17419]
* 132557745: large subunit ribosomal protein L39 [K17420]
* 132553744: large subunit ribosomal protein L41 [K17422]
* 132560321: large subunit ribosomal protein L42 [K17423]
* 132552795: large subunit ribosomal protein L43 [K17424]
* 132547548: large subunit ribosomal protein L44 [K17425; EC 3.1.26.-]
* 132545236: large subunit ribosomal protein L46 [K17427]
* 132546658: large subunit ribosomal protein L47 [K17428]
* 132551844: large subunit ribosomal protein L49 [K17430]
* 132554102: large subunit ribosomal protein L50 [K17431]
* 132549411: large subunit ribosomal protein L51 [K17432]
* 132553072: large subunit ribosomal protein L54 [K17435]
* 132560811: large subunit ribosomal protein L55 [K17436]
* 132544025: pentatricopeptide repeat domain-containing protein 3 (small subunit ribosomal protein S39) [K17659]
